Organism: Brassica oleracea
Source: MapMan bin assignment (PLAZA 5.0)

GAUT1:GAUT7 galacturonosyltransferase heterodimer (5):
BolC4t22481H, BolC3t14935H, BolC8t51177H, BolC4t24709H, BolC4t28181H

Methyltransferase (2):
BolC9t52993H, BolC3t16177H

Methyltransferase (4):
BolC1t03002H, BolC3t18249H, BolC8t50088H, BolC9t53968H

MapMan bin: Cell wall organisation > pectin > homogalacturonan > biosynthesis
Identifier: 21.3.1.1
Parent bin: Cell wall organisation > pectin > homogalacturonan
Child terms with annotated genes: Cell wall organisation > pectin > homogalacturonan > biosynthesis > GAUT1:GAUT7 galacturonosyltransferase heterodimer (5); Cell wall organisation > pectin > homogalacturonan > biosynthesis > methyltransferase (QUA) (2); Cell wall organisation > pectin > homogalacturonan > biosynthesis > methyltransferase (CGR) (4)
